A KEGG organism pathway
Organism: Actimicrobium sp. CCC2.4 (Prokaryotes > Bacteria > Betaproteobacteria > Actimicrobium)
Projected from a reference pathway through KEGG orthologs, so not all of it need apply to this organism.

[Reaction sequence 1 (genes listed for only part of it)]
Step 1: Pyruvate => (R)-2-Methylmalate. Reaction R07399. No gene is listed for this step.
Step 2: (R)-2-Methylmalate <=> 2-Methylmaleate. (R)-2-Methylmalate <=> 2-Methylmaleate + H2O (R03896, EC 4.2.1.35). Catalysed by 3-isopropylmalate/(R)-2-methylmalate dehydratase large subunit: leuC (RHM62_08085); 3-isopropylmalate/(R)-2-methylmalate dehydratase small subunit: leuD (RHM62_08095).
Step 3: 2-Methylmaleate <=> D-erythro-3-Methylmalate. 2-Methylmaleate + H2O <=> D-erythro-3-Methylmalate (R03898, EC 4.2.1.35). Catalysed by 3-isopropylmalate/(R)-2-methylmalate dehydratase large subunit: leuC; 3-isopropylmalate/(R)-2-methylmalate dehydratase small subunit: leuD.
Step 4: D-erythro-3-Methylmalate <=> 2-Oxobutanoate. 2-Oxobutanoate + CO2 + NADH + H+ <=> D-erythro-3-Methylmalate + NAD+ (R00994, EC 1.1.1.85). Catalysed by 3-isopropylmalate dehydrogenase: leuB (RHM62_08100).

[Further reactions]
* Pyruvate => (S)-2-Acetolactate. (S)-2-Acetolactate + CO2 <=> 2 Pyruvate (R00226, EC 2.2.1.6). Catalysed by acetolactate synthase I/II/III large subunit: RHM62_08210; acetolactate synthase I/III small subunit: ilvN (RHM62_08215).
* Itaconate <=> Itaconyl-CoA. ATP + Itaconate + CoA <=> ADP + Orthophosphate + Itaconyl-CoA (R02404, EC 6.2.1.5). Catalysed by succinyl-CoA synthetase alpha subunit: sucD (RHM62_18275); succinyl-CoA synthetase beta subunit: sucC (RHM62_18280).

Name of this pathway: C5-Branched dibasic acid metabolism - Actimicrobium sp. CCC2.4
KEGG pathway actb00660
Class: Metabolism > Carbohydrate metabolism
